Organism: Dyella solisilvae. Proteins placed by automatic annotation (unreviewed entries).

Sub-pathway: ppGpp from GDP
Step 1 of 1: guanosine-3',5'-bis(diphosphate) 3'-diphosphatase (EC 3.1.7.2). Genes: DVT68_08005 (A0A370K733)
  guanosine 3',5'-bis(diphosphate) + H2O = GDP + diphosphate + H(+) [RHEA:14253]

Pathway: ppGpp biosynthesis (purine metabolism) in Dyella solisilvae.
